Pathway: Pentose and glucuronate interconversions - Emergencia sp. JLR.KK010
KEGG pathway emj00040
Organism: Emergencia sp. JLR.KK010 (Prokaryotes > Bacteria > Clostridia > Emergencia)
Projected from a reference pathway through KEGG orthologs, so not all of it need apply to this organism.
Only part of this genome's gene assignments is listed here.
Class: Metabolism > Carbohydrate metabolism

[Reactions]
  D-Ribulose 5-phosphate <=> D-Xylulose 5-phosphate (R01529, EC 5.1.3.1). Catalysed by ribulose-phosphate 3-epimerase: rpe (V1225_10785).
